Folate biosynthesis - Parasaccharibacter sp. TMW 2.1888
KEGG pathway parz00790
Organism: Parasaccharibacter sp. TMW 2.1888 (Prokaryotes > Bacteria > Alphaproteobacteria > Parasaccharibacter)
The steps and any description are KEGG's general ones. This genome's genes are matched to them by orthology.
Class: Metabolism > Metabolism of cofactors and vitamins

[PreQ1 biosynthesis, GTP => 7-Aminomethyl-7-deazaguanine (module M00988, complete in this genome)]
Step 1: GTP => Formamidopyrimidine nucleoside triphosphate. GTP + H2O <=> Formamidopyrimidine nucleoside triphosphate (R00428, EC 3.5.4.16). Catalysed by GTP cyclohydrolase IA: folE (DTQ13_05280).
Step 2: Formamidopyrimidine nucleoside triphosphate => 2,5-Diaminopyrimidine nucleoside triphosphate. Formamidopyrimidine nucleoside triphosphate + H2O <=> 2,5-Diaminopyrimidine nucleoside triphosphate + Formate (R05046, EC 3.5.4.16). Catalysed by GTP cyclohydrolase IA: folE.
Step 3: 2,5-Diaminopyrimidine nucleoside triphosphate <=> 2,5-Diamino-6-(5'-triphosphoryl-3',4'-trihydroxy-2'-oxopentyl)-amino-4-oxopyrimidine (R05048, EC 3.5.4.16). Catalysed by GTP cyclohydrolase IA: folE.
Step 4: 2,5-Diamino-6-(5'-triphosphoryl-3',4'-trihydroxy-2'-oxopentyl)-amino-4-oxopyrimidine => 7,8-Dihydroneopterin 3'-triphosphate. 7,8-Dihydroneopterin 3'-triphosphate + H2O <=> 2,5-Diamino-6-(5'-triphosphoryl-3',4'-trihydroxy-2'-oxopentyl)-amino-4-oxopyrimidine (R04639, EC 3.5.4.16). Catalysed by GTP cyclohydrolase IA: folE.
Step 5: 7,8-Dihydroneopterin 3'-triphosphate => 6-Carboxy-5,6,7,8-tetrahydropterin. 7,8-Dihydroneopterin 3'-triphosphate + H2O <=> 6-Carboxy-5,6,7,8-tetrahydropterin + Acetaldehyde + Triphosphate (R09959, EC 4.1.2.50). Catalysed by 6-pyruvoyltetrahydropterin/6-carboxytetrahydropterin synthase: DTQ13_05285.
Step 6: 6-Carboxy-5,6,7,8-tetrahydropterin => 7-Carboxy-7-carbaguanine. 6-Carboxy-5,6,7,8-tetrahydropterin <=> 7-Carboxy-7-carbaguanine + Ammonia (R10002, EC 4.3.99.3). Catalysed by 7-carboxy-7-deazaguanine synthase: queE (DTQ13_05295).
Step 7: 7-Carboxy-7-carbaguanine => 7-Cyano-7-carbaguanine. 2 ATP + Ammonia + 7-Carboxy-7-carbaguanine <=> 2 AMP + 2 Diphosphate + 7-Cyano-7-carbaguanine (R09978, EC 6.3.4.20). Catalysed by 7-cyano-7-deazaguanine synthase: queC (DTQ13_05290).
Step 8: 7-Cyano-7-carbaguanine => 7-Aminomethyl-7-carbaguanine. 7-Aminomethyl-7-carbaguanine + 2 NADP+ <=> 7-Cyano-7-carbaguanine + 2 NADPH + 2 H+ (R07605, EC 1.7.1.13). Catalysed by 7-cyano-7-deazaguanine reductase: DTQ13_02905.

[Further reactions]
- 7,8-Dihydroneopterin => 6-(Hydroxymethyl)-7,8-dihydropterin. 7,8-Dihydroneopterin <=> Glycolaldehyde + 6-(Hydroxymethyl)-7,8-dihydropterin (R03504, EC 4.1.2.25). Catalysed by dihydroneopterin aldolase / 2-amino-4-hydroxy-6-hydroxymethyldihydropteridine diphosphokinase: folK (DTQ13_05275).
- 6-(Hydroxymethyl)-7,8-dihydropterin => 6-Hydroxymethyl-7,8-dihydropterin diphosphate. ATP + 6-(Hydroxymethyl)-7,8-dihydropterin <=> AMP + 6-Hydroxymethyl-7,8-dihydropterin diphosphate (R03503, EC 2.7.6.3). Catalysed by dihydroneopterin aldolase / 2-amino-4-hydroxy-6-hydroxymethyldihydropteridine diphosphokinase: folK.
- 6-(Hydroxymethyl)-7,8-dihydropterin => Dihydropteroate. 6-(Hydroxymethyl)-7,8-dihydropterin + 4-Aminobenzoate <=> Dihydropteroate + H2O (R03066, EC 2.5.1.15). Catalysed by dihydropteroate synthase: folP (DTQ13_05270).
- 6-Hydroxymethyl-7,8-dihydropterin diphosphate => Dihydropteroate. 6-Hydroxymethyl-7,8-dihydropterin diphosphate + 4-Aminobenzoate <=> Diphosphate + Dihydropteroate (R03067, EC 2.5.1.15). Catalysed by dihydropteroate synthase: folP.
- Dihydropteroate => Dihydrofolate. ATP + Dihydropteroate + L-Glutamate <=> ADP + Orthophosphate + Dihydrofolate (R02237, EC 6.3.2.12, 6.3.2.17). Catalysed by dihydrofolate synthase / folylpolyglutamate synthase: DTQ13_05525.
- GTP => 2,5-Diamino-6-(5-phospho-D-ribosylamino)pyrimidin-4(3H)-one. GTP + 4 H2O <=> Formate + 2,5-Diamino-6-(5-phospho-D-ribosylamino)pyrimidin-4(3H)-one + 2 Orthophosphate (R00425, EC 3.5.4.25). Catalysed by 3,4-dihydroxy 2-butanone 4-phosphate synthase / GTP cyclohydrolase II: DTQ13_03945.
- 7,8-Dihydroneopterin 3'-triphosphate => 6-Pyruvoyltetrahydropterin. 7,8-Dihydroneopterin 3'-triphosphate <=> 6-Pyruvoyltetrahydropterin + Triphosphate (R04286, EC 4.2.3.12). Catalysed by 6-pyruvoyltetrahydropterin/6-carboxytetrahydropterin synthase: DTQ13_05285.
- Tetrahydrofolate <=> THF-L-glutamate. ATP + Tetrahydrofolate + L-Glutamate <=> ADP + Orthophosphate + THF-L-glutamate (R00942, EC 6.3.2.17). Catalysed by dihydrofolate synthase / folylpolyglutamate synthase: DTQ13_05525.
- Chorismate => 4-Amino-4-deoxychorismate. Chorismate + L-Glutamine <=> 4-Amino-4-deoxychorismate + L-Glutamate (R01716, EC 2.6.1.85). Catalysed by para-aminobenzoate synthetase component I: DTQ13_05345.
- THF-polyglutamate <=> THF-polyglutamate. ATP + THF-polyglutamate(n) + L-Glutamate <=> ADP + Orthophosphate + THF-polyglutamate(n+1) (R04241, EC 6.3.2.17). Catalysed by dihydrofolate synthase / folylpolyglutamate synthase: DTQ13_05525.

[Modules complete in this genome]
- PreQ1 biosynthesis, GTP => 7-Aminomethyl-7-deazaguanine (M00988)
